Coenzyme metabolism > tetrapyrrol biosynthesis > siroheme biosynthesis > uroporphyrinogen III methyltransferase
Allium sativum, MapMan bin assignment (PLAZA 5.0)

Identifier: 7.12.3.1
Parent bin: Coenzyme metabolism > tetrapyrrol biosynthesis > siroheme biosynthesis

Genes assigned to this bin (1):
- Asa6G05869
